One subsystem of EMBL GEMs Nocardiopsis gilva YIM 90087, a genome-scale metabolic model of Nocardiopsis gilva YIM 90087: 9 reactions and 17 genes.
The model file names no subsystems; reactions are grouped by the subsystem or pathway that their identifiers have in BiGG, VMH, KEGG or MetaCyc, so a group may be only a fragment of its pathway.

- Cys-Gly + H2O => L-Cysteine + Glycine in the cytosol. Alanyl aminopeptidase (cys-gly) (EC 3.4.13.18), encoded by WP_017617126.1 or WP_026126194.1.
- L-Cysteine + H2O => Hydrogen sulfide + Ammonium + Pyruvate in the cytosol. Cysteine Desulfhydrase (EC 4.4.1.8), encoded by WP_017620351.1.
- O-Acetyl-L-serine + Hydrogen sulfide => Acetate + L-Cysteine + H+ in the cytosol. Cysteine synthase (EC 2.5.1.65), encoded by WP_017619815.1 or WP_017620872.1 or WP_017621095.1 or WP_051060715.1.
- ATP + GTP + H2O + Sulfate => Adenosine 5'-phosphosulfate + GDP + Phosphate + Diphosphate in the cytosol. Sulfate adenyltransferase (EC 2.7.7.4), encoded by WP_017621535.1 or (WP_017619944.1 and WP_017619945.1).
- Adenosine 5'-phosphosulfate + ATP => ADP + H+ + 3'-Phosphoadenylyl sulfate in the cytosol. Adenylyl-sulfate kinase (EC 2.7.1.25), encoded by WP_026126067.1 or WP_086003452.1 or (WP_017619944.1 and WP_017619945.1).
- 3'-Phosphoadenylyl sulfate + Reduced thioredoxin => 2 H+ + Adenosine 3',5'-bisphosphate + Sulfite + Oxidized thioredoxin in the cytosol. Phosphoadenylyl-sulfate reductase (thioredoxin) (EC 1.8.4.8), encoded by WP_017618282.1 or WP_026125786.1.
- H2O + Adenosine 3',5'-bisphosphate => AMP + Phosphate in the cytosol. 3',5'-bisphosphate nucleotidase (EC 3.1.3.7), encoded by WP_051060916.1.
- Glutaredoxin (reduced) + 3'-Phosphoadenylyl sulfate => Glutaredoxin (oxidized) + 2 H+ + Adenosine 3',5'-bisphosphate + Sulfite in the cytosol. Phosphoadenylyl-sulfate reductase (glutaredoxin) (EC 1.8.4.8), encoded by WP_017620160.1.
- Acetyl-CoA + L-Serine <=> O-Acetyl-L-serine + CoA in the cytosol. Serine O-acetyltransferase (EC 2.3.1.30), encoded by WP_017618115.1.

Subsystem: Cysteine Metabolism